DTDP-L-rhamnose biosynthesis in Micromonospora nigra

Class: Carbohydrate biosynthesis. Proteins placed by automatic annotation (unreviewed entries).

Member: dTDP-4-dehydrorhamnose 3,5-epimerase (EC 5.1.3.13). Genes: GA0070616_5388 (A0A1C6T2R3)
  dTDP-4-dehydro-6-deoxy-alpha-D-glucose = dTDP-4-dehydro-beta-L-rhamnose [RHEA:16969]
Other members. Genes: GA0070616_4540 (A0A1C6STP4), GA0070616_5385 (A0A1C6T2W1)
